Pathway: Histidine metabolism - Sulfuriferula nivalis
KEGG pathway sniv00340
Organism: Sulfuriferula nivalis (Prokaryotes > Bacteria > Betaproteobacteria > Sulfuriferula)
Projected from a reference pathway through KEGG orthologs, so not all of it need apply to this organism.
Only part of this genome's gene assignments is listed here.
Class: Metabolism > Amino acid metabolism

## Histidine biosynthesis, PRPP => histidine (module M00026, complete in this genome)
(1) 5-Phospho-alpha-D-ribose 1-diphosphate <=> 1-(5-Phospho-D-ribosyl)-ATP. 1-(5-Phospho-D-ribosyl)-ATP + Diphosphate <=> ATP + 5-Phospho-alpha-D-ribose 1-diphosphate (R01071, EC 2.4.2.17). Catalysed by ATP phosphoribosyltransferase: hisG (SFSGTM_15610); ATP phosphoribosyltransferase regulatory subunit: hisZ (SFSGTM_09540).
(2) 1-(5-Phospho-D-ribosyl)-ATP => Phosphoribosyl-AMP. 1-(5-Phospho-D-ribosyl)-ATP + H2O <=> Phosphoribosyl-AMP + Diphosphate (R04035, EC 3.6.1.31). Catalysed by phosphoribosyl-ATP pyrophosphohydrolase: hisE (SFSGTM_08680).
(3) Phosphoribosyl-AMP => 5-(5-Phospho-D-ribosylaminoformimino)-1-(5-phosphoribosyl)-imidazole-4-carboxamide. Phosphoribosyl-AMP + H2O <=> 5-(5-Phospho-D-ribosylaminoformimino)-1-(5-phosphoribosyl)-imidazole-4-carboxamide (R04037, EC 3.5.4.19). Catalysed by phosphoribosyl-AMP cyclohydrolase: hisI (SFSGTM_08690).
(4) 5-(5-Phospho-D-ribosylaminoformimino)-1-(5-phosphoribosyl)-imidazole-4-carboxamide <=> N-(5'-Phospho-D-1'-ribulosylformimino)-5-amino-1-(5''-phospho-D-ribosyl)-4-imidazolecarboxamide (R04640, EC 5.3.1.16). Catalysed by phosphoribosylformimino-5-aminoimidazole carboxamide ribotide isomerase: hisA (SFSGTM_08710).
(5) N-(5'-Phospho-D-1'-ribulosylformimino)-5-amino-1-(5''-phospho-D-ribosyl)-4-imidazolecarboxamide => D-erythro-1-(Imidazol-4-yl)glycerol 3-phosphate. N-(5'-Phospho-D-1'-ribulosylformimino)-5-amino-1-(5''-phospho-D-ribosyl)-4-imidazolecarboxamide + L-Glutamine <=> D-erythro-1-(Imidazol-4-yl)glycerol 3-phosphate + 1-(5'-Phosphoribosyl)-5-amino-4-imidazolecarboxamide + L-Glutamate (R04558, EC 4.3.2.10). Catalysed by imidazole glycerol-phosphate synthase subunit HisF: hisF (SFSGTM_08700); imidazole glycerol-phosphate synthase subunit HisH: hisH (SFSGTM_08720).
(6) D-erythro-1-(Imidazol-4-yl)glycerol 3-phosphate => 3-(Imidazol-4-yl)-2-oxopropyl phosphate. D-erythro-1-(Imidazol-4-yl)glycerol 3-phosphate <=> 3-(Imidazol-4-yl)-2-oxopropyl phosphate + H2O (R03457, EC 4.2.1.19). Catalysed by imidazoleglycerol-phosphate dehydratase: hisB (SFSGTM_08730).
(7) 3-(Imidazol-4-yl)-2-oxopropyl phosphate <=> L-Histidinol phosphate. L-Histidinol phosphate + 2-Oxoglutarate <=> 3-(Imidazol-4-yl)-2-oxopropyl phosphate + L-Glutamate (R03243, EC 2.6.1.9). Catalysed by histidinol-phosphate aminotransferase: hisC (SFSGTM_08740), hisC2 (SFSGTM_13830).
(8) L-Histidinol phosphate => L-Histidinol. Reaction R03013.
(9) L-Histidinol => L-Histidinal. L-Histidinol + NAD+ <=> L-Histidinal + NADH + H+ (R03012, EC 1.1.1.23). Catalysed by histidinol dehydrogenase: hisD (SFSGTM_08750).
(10) L-Histidinal => L-Histidine. L-Histidinal + H2O + NAD+ <=> L-Histidine + NADH + H+ (R01163, EC 1.1.1.23). Catalysed by histidinol dehydrogenase: hisD.

## Further reactions
* L-Glutamate + L-Cysteine => gamma-L-Glutamyl-L-cysteine. ATP + L-Glutamate + L-Cysteine <=> ADP + Orthophosphate + gamma-L-Glutamyl-L-cysteine (R00894, EC 6.3.2.2). Catalysed by glutamate---cysteine ligase: gshA (SFSGTM_12220).
* N-Methylhistamine => Methylimidazole acetaldehyde. N-Methylhistamine + H2O + Oxygen <=> Methylimidazole acetaldehyde + Ammonia + Hydrogen peroxide (R04674, EC 1.4.3.4). Catalysed by monoamine oxidase: SFSGTM_03820.

## Modules complete in this genome
* Histidine biosynthesis, PRPP => histidine (M00026)
